# Glyoxylate and dicarboxylate metabolism - Mannheimia glucosida
KEGG pathway mglu00630
Organism: Mannheimia glucosida (Prokaryotes > Bacteria > other Gammaproteobacteria > Mannheimia)
Genes are placed on KEGG's reference pathway by orthology. The organism may not use every step.
Only part of this genome's gene assignments is listed here.
Class: Metabolism > Carbohydrate metabolism

Reactions
  Glycine => Ammonia. Glycine + Tetrahydrofolate + NAD+ <=> 5,10-Methylenetetrahydrofolate + Ammonia + CO2 + NADH + H+ (R01221, EC 1.4.1.27). Catalysed by dihydrolipoyl dehydrogenase: lpdA (ACJ7Z2_07535).
  Citrate <=> cis-Aconitate. Citrate <=> cis-Aconitate + H2O (R01325, EC 4.2.1.3). Catalysed by aconitate hydratase 2 / 2-methylisocitrate dehydratase: acnB (ACJ7Z2_08155).
  cis-Aconitate <=> Isocitrate. Isocitrate <=> cis-Aconitate + H2O (R01900, EC 4.2.1.3). Catalysed by aconitate hydratase 2 / 2-methylisocitrate dehydratase: acnB.
  Glycolaldehyde <=> Glycolate. Glycolaldehyde + NAD+ + H2O <=> Glycolate + NADH + H+ (R01333, EC 1.2.1.21). Catalysed by lactaldehyde dehydrogenase / glycolaldehyde dehydrogenase: aldA (ACJ7Z2_02775).
  L-Glutamate => L-Glutamine. ATP + L-Glutamate + Ammonia <=> ADP + Orthophosphate + L-Glutamine (R00253, EC 6.3.1.2). Catalysed by glutamine synthetase: glnA (ACJ7Z2_01555).
  4-Hydroxy-2-oxoglutarate <=> Pyruvate + Glyoxylate (R00470, EC 4.1.3.42). Catalysed by 2-dehydro-3-deoxyphosphogluconate aldolase / (4S)-4-hydroxy-2-oxoglutarate aldolase: ACJ7Z2_01820.
  N-Formylderivatives => Formate. 10-Formyltetrahydrofolate + H2O <=> Formate + Tetrahydrofolate (R00944, EC 3.5.1.10). Catalysed by formyltetrahydrofolate deformylase: purU (ACJ7Z2_08905).
  Ethylene glycol <=> Glycolaldehyde. Ethylene glycol + NAD+ <=> Glycolaldehyde + NADH + H+ (R01781, EC 1.1.1.77). Catalysed by lactaldehyde reductase: fucO (ACJ7Z2_02780).
